Fatty acid biosynthesis in Shewanella frigidimarina NCIMB 400

Class: Lipid metabolism. Proteins placed by automatic annotation (unreviewed entries).

Member: beta-ketoacyl-[acyl-carrier-protein] synthase III (EC 2.3.1.180). Genes: fabH (Sfri_1550, Q084B4), fabH (Sfri_1497, Q084G7)
  malonyl-[ACP] + acetyl-CoA + H(+) = 3-oxobutanoyl-[ACP] + CO2 + CoA [RHEA:12080]
Member: 3-oxoacyl-[acyl-carrier-protein] reductase (EC 1.1.1.100). Genes: Sfri_1499 (Q084G5)
  a (3R)-hydroxyacyl-[ACP] + NADP(+) = a 3-oxoacyl-[ACP] + NADPH + H(+) [RHEA:17397]
Member: beta-ketoacyl-[acyl-carrier-protein] synthase I (EC 2.3.1.41). Genes: Sfri_1391 (Q084S2)
  a fatty acyl-[ACP] + malonyl-[ACP] + H(+) = a 3-oxoacyl-[ACP] + holo-[ACP] + CO2 [RHEA:22836]
  (3Z)-decenoyl-[ACP] + malonyl-[ACP] + H(+) = 3-oxo-(5Z)-dodecenoyl-[ACP] + holo-[ACP] + CO2 [RHEA:54940]
Member: beta-ketoacyl-[acyl-carrier-protein] synthase I (EC 2.3.1.41); beta-ketoacyl-[acyl-carrier-protein] synthase II (EC 2.3.1.179). Genes: Sfri_1501 (Q084G3)
  a fatty acyl-[ACP] + malonyl-[ACP] + H(+) = a 3-oxoacyl-[ACP] + holo-[ACP] + CO2 [RHEA:22836]
  (9Z)-hexadecenoyl-[ACP] + malonyl-[ACP] + H(+) = 3-oxo-(11Z)-octadecenoyl-[ACP] + holo-[ACP] + CO2 [RHEA:55040]
Other members. Genes: acpP (Sfri_1500, Q084G4), Sfri_1219 (Q085J3), acpP (Sfri_0351, Q088V1), Sfri_0340 (Q088W2), Sfri_0337 (Q088W5)
